UMP biosynthesis via salvage pathway in Piprites chloris

Class: Pyrimidine metabolism. Proteins placed by automatic annotation (unreviewed entries).

Sub-pathway: UMP from uridine
Step 1 of 1: uridine/cytidine kinase (EC 2.7.1.48). Genes: Uck1 (PIPCHL_R04616, A0A7L0IL34), Uckl1_1 (PIPCHL_R11643, A0A7L0JEQ6)
  uridine + ATP = UMP + ADP + H(+) [RHEA:16825]
  cytidine + ATP = CMP + ADP + H(+) [RHEA:24674]
Step 1 of 1: uridine/cytidine kinase (EC 2.7.1.48). Genes: Uckl1_0 (PIPCHL_R04350, A0A7L0IKN6), Uck2 (PIPCHL_R06650, A0A7L0INW0)
  cytidine + ATP = CMP + ADP + H(+) [RHEA:24674]
  uridine + ATP = UMP + ADP + H(+) [RHEA:16825]

Sub-pathway: uracil from uridine (phosphorylase route)
Step 1 of 1: uridine phosphorylase (EC 2.4.2.3); pyrimidine-nucleoside phosphorylase (EC 2.4.2.2). Genes: Upp2 (PIPCHL_R03608, A0A7L0J5V4), Upp1 (PIPCHL_R01328, A0A7L0J7U2)
  uridine + phosphate = alpha-D-ribose 1-phosphate + uracil [RHEA:24388]
